Psychrobacter_glaciei_S31_bc26__testmultiplegenomes_RAST_fbamodel_SEED_model (TheMEMOLab/SalmonMicrobialGenomeAtlas_SMGA): Peptidoglycan biosynthesis
Organism: Psychrobacter glaciei
7 reactions and 6 genes.
The model file names no subsystems; reactions are grouped by the subsystem or pathway that their identifiers have in BiGG, VMH, KEGG or MetaCyc, so a group may be only a fragment of its pathway.

1. UDP-N-acetylmuramoyl-L-alanyl-D-glutamyl-L-lysine:alanyl-D-alanine, EC 6.3.2.10
   ATP + Ala-Ala + UDP-N-acetylmuramoyl-L-alanyl-gamma-D-glutamyl-L-lysine -> ADP + Phosphate + H+ + UDPMurAc(oyl-L-Ala-D-gamma-Glu-L-Lys-D-Ala-D-Ala)  (cytosol_0)
   Genes: Psychrobacter_glaciei_S31_bc26__testmultiplegenomes.RAST.CDS.1794 or Psychrobacter_glaciei_S31_bc26__testmultiplegenomes.RAST.CDS.2865

2. UDPMurAcoyl L Ala D gamma Glu L Lys D Ala D Ala undecaprenyl phosphate phospho N acetylmuramoyl pentapeptide transferase, EC 2.7.8.13
   Undecaprenylphosphate + UDPMurAc(oyl-L-Ala-D-gamma-Glu-L-Lys-D-Ala-D-Ala) <-> UMP + MurAc(oyl-L-Ala-D-gamma-Glu-L-Lys-D-Ala-D-Ala)-diphospho- undecaprenol  (cytosol_0)
   Genes: Psychrobacter_glaciei_S31_bc26__testmultiplegenomes.RAST.CDS.2866

3. UDP N acetylmuramoyl L alanyl gamma D glutamyl meso 2 6 diaminopimeloyl D alanyl D alanine undecaprenyl phosphate phospho N acetylmuramoyl pentapeptide transferase, EC 2.7.8.13
   Undecaprenylphosphate + UDP-N-acetylmuramoyl-L-alanyl-D-glutamyl-6-carboxy-L-lysyl-D-alanyl- D-alanine <-> UMP + Undecaprenyl-diphospho-N-acetylmuramoyl-L-alanyl-D-glutamyl-meso-2-6-diaminopimeloyl-D-alanyl-D-alanine  (cytosol_0)
   Genes: Psychrobacter_glaciei_S31_bc26__testmultiplegenomes.RAST.CDS.2866

4. UDP N acetyl D glucosamine undecaprenyl diphospho N acetylmuramoyl L alanyl gamma D glutamyl meso 2 6 diaminopimeloyl D alanyl D alanine 4 beta N acetylglucosaminlytransferase, EC 2.4.1.227
   UDP-N-acetylglucosamine + Undecaprenyl-diphospho-N-acetylmuramoyl-L-alanyl-D-glutamyl-meso-2-6-diaminopimeloyl-D-alanyl-D-alanine <-> UDP + Undecaprenyl-diphospho-N-acetylmuramoyl--N-acetylglucosamine-L-ala-D-glu-meso-2-6-diaminopimeloyl-D-ala-D-ala  (cytosol_0)
   Genes: Psychrobacter_glaciei_S31_bc26__testmultiplegenomes.RAST.CDS.363

5. UDP N acetyl D glucosamine N acetyl alpha D muramyloyl L Ala gamma D Glu L Lys D Ala D Ala diphosphoundecaprenol 4 beta N acetylglucosaminlytransferase, EC 2.4.1.227
   UDP-N-acetylglucosamine + MurAc(oyl-L-Ala-D-gamma-Glu-L-Lys-D-Ala-D-Ala)-diphospho- undecaprenol <-> UDP + Undecaprenyl-diphospho-N-acetylmuramoyl-(N-acetylglucosamine)-L-alanyl-gamma-D-glutamyl-L-lysyl-D-alanyl-D-alanine  (cytosol_0)
   Genes: Psychrobacter_glaciei_S31_bc26__testmultiplegenomes.RAST.CDS.363

6. Undecaprenyl diphospho N acetylmuramoyl N acetylglucosamine L alanyl gamma D glutamyl L lysyl D alanyl D alanine ammonia ligase ADP forming, EC 6.3.5.-
   ATP + NH3 + Undecaprenyl-diphospho-N-acetylmuramoyl-(N-acetylglucosamine)-L-alanyl-gamma-D-glutamyl-L-lysyl-D-alanyl-D-alanine -> ADP + Phosphate + H+ + Undecaprenyl-diphospho-N-acetylmuramoyl-(N-acetylglucosamine)-L-alanyl-D-isoglutaminyl-L-lysyl-D-alanyl-D-alanine  (cytosol_0)
   Genes: Psychrobacter_glaciei_S31_bc26__testmultiplegenomes.RAST.CDS.1162

7. Undecaprenyl-diphosphate phosphohydrolase, EC 3.6.1.27
   H2O + Bactoprenyl diphosphate -> Phosphate + 2 H+ + Undecaprenylphosphate  (cytosol_0)
   Genes: Psychrobacter_glaciei_S31_bc26__testmultiplegenomes.RAST.CDS.414

Genes: Psychrobacter_glaciei_S31_bc26__testmultiplegenomes.RAST.CDS.363, Psychrobacter_glaciei_S31_bc26__testmultiplegenomes.RAST.CDS.2866, Psychrobacter_glaciei_S31_bc26__testmultiplegenomes.RAST.CDS.1162, Psychrobacter_glaciei_S31_bc26__testmultiplegenomes.RAST.CDS.1794, Psychrobacter_glaciei_S31_bc26__testmultiplegenomes.RAST.CDS.2865, Psychrobacter_glaciei_S31_bc26__testmultiplegenomes.RAST.CDS.414